16bestgem Fragilariopsis cylindrus: methylerythritol phosphate pathway I
Organism: Fragilariopsis cylindrus
9 reactions and 18 genes.

1. 4-Diphosphocytidyl-2-C-methyl-D-erythritol synthase
   H+ + 2-C-methyl-D-erythritol 4-phosphate + CTP -> 4-(cytidine 5'-diphospho)-2-C-methyl-D-erythritol + diphosphate  (cytosol)
   Genes: FRACYDRAFT_205256

2. ATP: 4-(Cytidine 5'-diphospho)-2-C-methyl-D-erythritol
   4-(cytidine 5'-diphospho)-2-C-methyl-D-erythritol + ATP -> H+ + 2-phospho-4-(cytidine 5'-diphospho)-2-C-methyl-D-erythritol + ADP  (cytosol)
   Genes: FRACYDRAFT_267640

3. 2-C-methyl-D-erythritol 2,4-cyclodiphosphate synthase
   2-phospho-4-(cytidine 5'-diphospho)-2-C-methyl-D-erythritol -> CMP + 2-C-methyl-D-erythritol-2,4-cyclodiphosphate  (cytosol)
   Genes: FRACYDRAFT_205676

4. RXN-15878
   2-C-methyl-D-erythritol-2,4-cyclodiphosphate + a reduced flavodoxin -> (E)-4-hydroxy-3-methylbut-2-en-1-yl diphosphate + an oxidized flavodoxin + H2O + H+  (cytosol)
   Genes: (FRACYDRAFT_259614) or (FRACYDRAFT_224189 and FRACYDRAFT_197230 and FRACYDRAFT_261890 and FRACYDRAFT_141781)

5. isopentenyl-diphosphate:NAD(P)+ oxidoreductase
   (E)-4-hydroxy-3-methylbut-2-en-1-yl diphosphate + 2 a reduced ferredoxin [iron-sulfur] cluster + 2 H+ -> 3-methylbut-3-en-1-yl diphosphate + 2 an oxidized ferredoxin [iron-sulfur] cluster + H2O  (cytosol)
   Genes: (FRACYDRAFT_263072 and FRACYDRAFT_178522) or (FRACYDRAFT_232647) or (FRACYDRAFT_237168)

6. isopentenyl diphosphate:dimethylallyl diphosphate isomerase
   3-methylbut-3-en-1-yl diphosphate <-> prenyl diphosphate  (cytosol)
   Genes: (FRACYDRAFT_239201 and FRACYDRAFT_226527) or (FRACYDRAFT_239201 and FRACYDRAFT_226527 and FRACYDRAFT_209449)

7. dimethyallyl diphosphate:NADP+ oxidoreductase
   (E)-4-hydroxy-3-methylbut-2-en-1-yl diphosphate + 2 a reduced ferredoxin [iron-sulfur] cluster + 2 H+ -> prenyl diphosphate + 2 an oxidized ferredoxin [iron-sulfur] cluster + H2O  (cytosol)
   Genes: (FRACYDRAFT_263072 and FRACYDRAFT_178522) or (FRACYDRAFT_232647) or (FRACYDRAFT_237168)

8. 1-deoxy-D-xylulose 5-phosphate reductoisomerase
   2-C-methyl-D-erythritol 4-phosphate + NADP+ <-> 1-deoxy-D-xylulose 5-phosphate + NADPH + H+  (cytosol)
   Genes: FRACYDRAFT_177652

9. 1-deoxy-D-xylulose 5-phosphate synthase
   H+ + pyruvate + D-glyceraldehyde 3-phosphate -> 1-deoxy-D-xylulose 5-phosphate + CO2  (cytosol)
   Genes: (FRACYDRAFT_206899) or (FRACYDRAFT_259678)